Pathway: Nitrogen metabolism - Lucilia sericata (common green bottle fly)
KEGG pathway lsq00910
Organism: Lucilia sericata (common green bottle fly) (Eukaryotes > Animals > Insects > Diptera)
Derived from the reference map by orthology, which does not show that the pathway is active here.
Class: Metabolism > Energy metabolism

The biological process of the nitrogen cycle is a complex interplay among different microorganisms catalyzing different reactions, where nitrogen is found in various oxidation states ranging from +5 in nitrate to -3 in ammonia. The core nitrogen cycle involves four reduction pathways and two oxidation pathways. Nitrogen fixation is the process of reducing atmospheric molecular nitrogen to ammonia, a biologically useful reduced form incorporated into amino acids and other vital compounds. The ability of fixing atmospheric nitrogen by the nitrogenase enzyme complex is present in restricted prokaryotes (diazotrophs). The other reduction pathways are assimilatory nitrate reduction and dissimilatory nitrate reduction both for conversion to ammonia, and denitrification. Denitrification is a respiration in which nitrate or nitrite is reduced as a terminal electron acceptor under low oxygen or anoxic conditions, producing gaseous nitrogen compounds (N2, NO and N2O) to the atmosphere. The two oxidation pathways are nitrification and anaerobic ammonium oxidation (anammox). Nitrification is the oxidation of ammonia (NH3) with oxygen into nitrite followed by the oxidation of nitrite into nitrate. The first step is performed by ammonia-oxidizing microorganisms (e.g., Nitrosomonas and Nitrosococcus) and the second step by nitrite-oxidizing microorganisms (e.g., Nitrobacter). Anammox is a biochemical process of oxidizing ammonium (NH4+) into dinitrogen gas (N2) using nitrite as an electron acceptor. It occurs in the anammoxosome, a membrane bound compartment inside the cytoplasm, of anammox bacteria (e.g., Planctomycetes).

Reactions:
- Ammonia => L-Glutamine. ATP + L-Glutamate + Ammonia <=> ADP + Orthophosphate + L-Glutamine (R00253, EC 6.3.1.2). Catalysed by glutamine synthetase: Gs1 (119613310), Gs2 (119615484).
- L-Glutamate <=> Ammonia. L-Glutamate + NAD+ + H2O <=> 2-Oxoglutarate + Ammonia + NADH + H+ (R00243, EC 1.4.1.3). Catalysed by glutamate dehydrogenase (NAD(P)+): bb8 (119602573), Gdh (119605474).
- L-Glutamate <=> Ammonia. L-Glutamate + NADP+ + H2O <=> 2-Oxoglutarate + Ammonia + NADPH + H+ (R00248, EC 1.4.1.3). Catalysed by glutamate dehydrogenase (NAD(P)+): bb8, Gdh.
- L-Glutamine => L-Glutamate. 2 L-Glutamate + NAD+ <=> L-Glutamine + 2-Oxoglutarate + NADH + H+ (R00093, EC 1.4.1.14). Catalysed by glutamate synthase (NADH): 119602600.
- CO2 => HCO3-. HCO3- + H+ <=> CO2 + H2O (R10092, EC 4.2.1.1). Catalysed by carbonic anhydrase: 119599950, CAH3 (119599951), CAH1 (119600170), 119601189, 119601195, 119601691, 119601693, 119601696, CAH2 (119606254), CAH7 (119609230), CAH9 (119613609); carbonic anhydrase: CAHbeta (119613043).
